Complex: Predicted complex MX1-RMP24-TPRG1
Organism: Homo sapiens
Complex Portal accession: CPX-18632

Components:
MX1 (Interferon-induced GTP-binding protein Mx1, UniProt P20591)
RMP24 (Ribonuclease MRP protein subunit p24, UniProt Q32NC0)
TPRG1 (Tumor protein p63-regulated gene 1 protein, UniProt Q6ZUI0)

hu.MAP: huMAP3_06166.1
Evidence: machine learning method evidence used in automatic assertion (ECO:0008004)